Gut microbiome atlas model msp_1867: Amino sugar and nucleotide sugar metabolism
Organism: unclassified Anaeroplasmataceae (metagenomic species pangenome msp_1867)
8 reactions.
The model file names no subsystems; reactions are grouped by the subsystem or pathway that their identifiers have in BiGG, VMH, KEGG or MetaCyc, so a group may be only a fragment of its pathway.

- H2O + Chitobiose -> 2 N-Acetyl-D-glucosamine in the cytosol. Hexosaminidase (EC 3.2.1.52), no gene assigned.
- D-Glucosamine1-phosphate <-> D-Glucosamine phosphate in the cytosol. D-Glucosamine 1-phosphate 1,6-phosphomutase (EC 5.4.2.10, 5.4.2.2), no gene assigned.
- Acetyl-CoA + D-Glucosamine1-phosphate -> CoA + H+ + N-Acetyl-D-glucosamine1-phosphate in the cytosol. Acetyl-CoA:D-glucosamine-1-phosphate N-acetyltransferase (EC 2.3.1.157, 2.3.1.4), no gene assigned.
- UTP + N-Acetyl-D-glucosamine1-phosphate <-> PPi + UDP-N-acetylglucosamine in the cytosol. UTP:N-acetyl-alpha-D-glucosamine-1-phosphate uridylyltransferase (EC 2.7.7.23), no gene assigned.
- UDP-N-acetylglucosamine <-> UDP-N-acetyl-D-mannosamine in the cytosol. UDP-N-acetyl-D-glucosamine 2-epimerase (EC 5.1.3.14), no gene assigned.
- H2O + UDP-N-acetyl-D-mannosamine -> UDP + N-Acetyl-D-mannosamine in the cytosol. rxn01953 (EC 3.1.4.-, 5.1.3.14), no gene assigned.
- UDP-N-acetylglucosamine + Phosphoenolpyruvate <-> Phosphate + H+ + UDP-N-acetylglucosamine enolpyruvate in the cytosol. Phosphoenolpyruvate:UDP-N-acetyl-D-glucosamine (EC 2.5.1.7), no gene assigned.
- NADPH + H+ + UDP-N-acetylglucosamine enolpyruvate -> NADP + UDP-MurNAc in the cytosol. UDP-N-acetylmuramate:NADP+ oxidoreductase (EC 1.1.1.158), no gene assigned.